Pathway: Pathogenic Escherichia coli infection - Sus scrofa (pig)
KEGG pathway ssc05130
Organism: Sus scrofa (pig) (Eukaryotes > Animals > Mammals > Artiodactyla)
Genes are placed on KEGG's reference pathway by orthology. The organism may not use every step.
Class: Human Diseases > Infectious disease: bacterial

Enteropathogenic E. coli (EPEC) and enterohemorrhagic E. coli (EHEC) are closely related pathogenic strains of Escherichia coli. The hallmark of EPEC/EHEC infections is induction of attaching and effacing (A/E) lesions that damage intestinal epithelial cells. The capacity to form A/E lesions is encoded mainly by the locus of enterocyte effacement (LEE) pathogenicity island. Tir, Map, EspF, EspG are known LEE-encoded effector proteins secreted via the type III secretion system, which is also LEE-encoded, into the host cell. EPEC and EHEC Tir's link the extracellular bacterium to the cell cytoskeleton. Map and EspF are involved in mitochondrion membrane permeabilization. EspG interacts with tubulins and stimulates microtubule destabilization. LEE-encoded adhesin or intimin (Eae) is exported via the general secretory pathway to the periplasm, where it is inserted into the outer membrane. In addition to Tir, two potential host cell-carried intimin receptors, beta1 integrin (ITGB1) and nucleolin (NCL), have so far been identified. The distinguishing feature of EHEC is the elaboration of Shiga-like toxin (Stx). Stx cleaves ribosomal RNA, thereby disrupting protein synthesis and killing the intoxicated epithelial or endothelial cells.

[Interactions and regulation (reference wiring, genes placed by orthology)]
* Key: -> activation, -| inhibition, => induced expression, =| repressed expression, --- binding, -+- dissociation, ..> indirect effect, -/- lost interaction, ... state change.
* 100038328 [IGH]/396781 [IGH] -> FCGR2A
* FCGR2A -> RAC1 (indirect effect)
* RAC1 -> the complex of WASF1 group (WASF1, WASF2, WASF3, 110256054 [WASF1]) + ABI1 + NCKAP1/NCKAP1L + CYFIP2/CYFIP1 + BRK1
* SRC -> FCGR2A (phosphorylation)
* CYTH2 group (CYTH2, CYTH4, CYTH1, CYTH3) -> ARF6
* ARF6 -> ARF2/ARF1
* ARF2/ARF1 -> the complex of WASF1 group + ABI1 + NCKAP1/NCKAP1L + CYFIP2/CYFIP1 + BRK1
* ARHGEF1 -> RHOA; CDC42
* CDC42 -> ACTG1/ACTB (indirect effect)
* RHOA -> ACTG1/ACTB (indirect effect)
* WASF1 group -> ACTR2 group (ACTR2, ACTR3B, ACTR3, ARPC5L, ARPC5, ARPC4, ARPC3, ARPC1A, ARPC1B, ARPC2)
* ACTR2 group -> ACTG1/ACTB
* MYO1D group (MYO1D, MYO1E, MYO1G, MYO1B, MYO1F, MYO1H, MYO1C, MYO1A, MYO5C, MYO5B, MYO5A, MYO6, MYO10, MYH14, MYH11, MYH10, MYH9) --- ACTG1/ACTB
* RAC1 -> WASF2
* WASF2 -> ACTR2 group
* F2 -> LPAR1 group (LPAR1, LPAR2, LPAR4, LPAR5, F2R)
* LPAR1 group -> GNA12/GNA13
* GNA12/GNA13 -> ARHGEF1/ARHGEF11/ARHGEF12
* ARHGEF1/ARHGEF11/ARHGEF12 -> RHOA
* RHOA -> ROCK1/ROCK2
* 1-Acyl-sn-glycerol 3-phosphate -> LPAR1 group
* NHERF1 -> EZR
* EZR -> RHOA (indirect effect)
* TUBA1A group (TUBA1A, TUBA4A, TUBA8, TUBAL3, TUBA1B, 100127131 [TUBA], 100155138 [TUBA], 100158003 [TUBA], 100510930 [TUBA]) -| ARHGEF2
* ARHGEF2 -> RHOA
* CDC42 -> WASL
* WASL -> ACTR2 group
* TUBB1 group (TUBB1, TUBB2B, TUBB4B, TUBB6, TUBB4A, TUBB, 100624785 [TUBB]) -| ARHGEF2
* IL1B2/IL1B -> IL1R1
* IL1R1 -> the complex of MYD88 + TIRAP
* PTPN6/PTPN11/PTPN11B -| TRAF6
* TRAF6 -> the complex of TAB1/TAB2/TAB3 + MAP3K7
* the complex of TAB1/TAB2/TAB3 + MAP3K7 -> the complex of IKBKB + CHUK + IKBKG (phosphorylation)
* the complex of TAB1/TAB2/TAB3 + MAP3K7 -> MAPK1/MAPK3; MAPK10/MAPK9/MAPK8; MAPK13 group (MAPK13, MAPK14, MAPK11, MAPK12) (indirect effect)
* the complex of IKBKB + CHUK + IKBKG phosphorylates NFKBIA/NFKBIB
* NFKBIA/NFKBIB -+- the complex of RELA + NFKB1
* the complex of RELA + NFKB1 => TNF; IL1B2/IL1B; IL6; CXCL8
* MAPK10/MAPK9/MAPK8 -> FOS/JUN (phosphorylation)
* FOS/JUN => TNF; IL1B2/IL1B; IL6; CXCL8
* MAPK1/MAPK3 -> FOS/JUN (phosphorylation)
* MAPK13 group -> FOS/JUN (phosphorylation)
* NCK1/NCK2 -> WIPF1/WIPF3/WIPF2
* WIPF1/WIPF3/WIPF2 -> WASL
* Lipopolysaccharide -> TLR4
* TLR4 -> the complex of MYD88 + TIRAP
* TLR5 -> MYD88
* MYD88 -> IRAK1/IRAK4
* IRAK1/IRAK4 -> TRAF6
* RPS3 -> RELA
* TNF -> TNFRSF1A
* TNFRSF1A -> TRADD; the complex of FADD + TRADD
* TRADD -> TRAF2
* TRAF2 -> RIPK1
* RIPK1 -> the complex of TAB1/TAB2/TAB3 + MAP3K7
* the complex of FADD + TRADD -> CASP8
* CASP8 -> CASP3; CASP7
* GAPDH -> TRAF2
* TNFSF10 -> 100624226 [TNFRSF10A_B]/100737977 [TNFRSF10A_B]
* 100624226 [TNFRSF10A_B]/100737977 [TNFRSF10A_B] -> FADD
* FADD -> CASP8
* FASLG -> FAS
* FAS -> FADD
* TMBIM6 -| BAK1; BAX
* BAX -> CYCS group (CYCS, 100519295 [CYC], 100522842 [CYC], 100621347 [CYC]) (indirect effect)
* CYCS group -> CASP9
* CASP9 -> CASP3; CASP7
* BAK1 -> CYCS group (indirect effect)
* ABCF2 -| CASP9 (indirect effect)
* NAIP -> NLRP4
* NLRP4 -> the complex of PYCARD + CASP1
* NLRP3 -> the complex of PYCARD + CASP1
* Lipopolysaccharide -> 100522887 [CASP4]
* 100522887 [CASP4] -> CASP1
* CASP1 -> IL18; IL1B2/IL1B

[Genes]
* GAPDH (396823): glyceraldehyde-3-phosphate dehydrogenase [K00134; EC 1.2.1.12]
* F2 (100144442): prothrombin precursor [K01313; EC 3.4.21.5]
* CASP1 (397319): caspase-1 [K01370; EC 3.4.22.36]
* BAX (396633): apoptosis regulator BAX isoform X1 [K02159]
* CASP3 (397244): caspase-3 [K02187; EC 3.4.22.56]
* FADD (595129): FAS-associated death domain protein [K02373]
* NFKB1 (751869): nuclear factor NF-kappa-B p105 subunit [K02580]
* NFKBIB (100621111): NF-kappa-B inhibitor beta [K02581]
* RIPK1 (100524751): receptor-interacting serine/threonine-protein kinase 1 isoform X1 [K02861; EC 2.7.11.1]
* RPS3 (733671): small subunit ribosomal protein S3e [K02985]
* TNF (397086): tumor necrosis factor [K03156]
* TNFRSF1A (397020): tumor necrosis factor receptor superfamily member 1A precursor [K03158]
* TRADD (100620340): tumor necrosis factor receptor type 1-associated DEATH domain protein [K03171]
* TRAF2 (100513840): TNF receptor-associated factor 2 [K03173; EC 2.3.2.27]
* TRAF6 (396629): TNF receptor-associated factor 6 [K03175; EC 2.3.2.27]
* F2R (100521609): proteinase-activated receptor 1 precursor [K03914]
* LPAR4 (100038017): lysophosphatidic acid receptor 4 isoform X1 [K04275]
* LPAR1 (100512581): lysophosphatidic acid receptor 1 [K04289]
* LPAR2 (100038015): lysophosphatidic acid receptor 2 [K04291]
* GNA12 (100525156): guanine nucleotide-binding protein subunit alpha-12 isoform X1 [K04346]
* MAPK1 (100153927): mitogen-activated protein kinase 1 [K04371; EC 2.7.11.24]
* MAPK3 (445013): mitogen-activated protein kinase 3 [K04371; EC 2.7.11.24]
* FOS (100144486): proto-oncogene c-Fos [K04379]
* IL1R1 (100626904): interleukin-1 receptor type 1 isoform X1 [K04386]
* FASLG (396726): tumor necrosis factor ligand superfamily member 6 [K04389]
* FAS (396826): tumor necrosis factor receptor superfamily member 6 precursor [K04390]
* RAC1 (100627149): ras-related C3 botulinum toxin substrate 1 [K04392]
* CDC42 (780428): cell division control protein 42 homolog [K04393]
* 100522887: LOW QUALITY PROTEIN: caspase-13 [K04394; EC 3.4.22.57, 3.4.22.64]
* CASP7 (100156777): caspase-7 isoform X1 [K04397; EC 3.4.22.60]
* CASP8 (595105): caspase-8 [K04398; EC 3.4.22.61]
* CASP9 (100518913): caspase-9 isoform X1 [K04399; EC 3.4.22.62]
* TAB1 (100153785): TGF-beta-activated kinase 1 and MAP3K7-binding protein 1 [K04403]
* TAB2 (100156182): TGF-beta-activated kinase 1 and MAP3K7-binding protein 2 isoform X1 [K04404]
* PAK1 (100525766): serine/threonine-protein kinase PAK 1 [K04409; EC 2.7.11.1]
* PAK2 (100511837): serine/threonine-protein kinase PAK 2 [K04410; EC 2.7.11.1]
* MAP3K7 (100135663): mitogen-activated protein kinase kinase kinase 7 [K04427; EC 2.7.11.25]
* MAPK10 (100521736): mitogen-activated protein kinase 10 isoform X3 [K04440; EC 2.7.11.24]
* MAPK9 (396609): mitogen-activated protein kinase 9 isoform X4 [K04440; EC 2.7.11.24]
* MAPK8 (396610): mitogen-activated protein kinase 8 isoform X1 [K04440; EC 2.7.11.24]
* MAPK13 (100155841): mitogen-activated protein kinase 13 isoform X1 [K04441; EC 2.7.11.24]
* MAPK14 (100156630): mitogen-activated protein kinase 14 isoform X1 [K04441; EC 2.7.11.24]
* MAPK11 (110260605): mitogen-activated protein kinase 11 isoform X1 [K04441; EC 2.7.11.24]
* MAPK12 (574062): mitogen-activated protein kinase 12 [K04441; EC 2.7.11.24]
* JUN (396913): transcription factor AP-1 [K04448]
* CHUK (100135662): inhibitor of nuclear factor kappa-B kinase subunit alpha [K04467; EC 2.7.11.10]
* RHOA (396849): transforming protein RhoA [K04513]
* ROCK1 (397447): rho-associated protein kinase 1 [K04514; EC 2.7.11.39]
* IL1B2 (396565): interleukin 1, beta [K04519]
* IL1B (397122): interleukin-1 beta precursor [K04519]
* GNA13 (100522824): guanine nucleotide-binding protein subunit alpha-13 [K04639]
* TNFSF10 (406191): tumor necrosis factor ligand superfamily member 10 [K04721]
* 100624226: tumor necrosis factor receptor superfamily member 10B-like isoform X1 [K04722]
* 100737977: tumor necrosis factor receptor superfamily member 10B-like [K04722]
* MYD88 (396646): myeloid differentiation primary response protein MyD88 [K04729]
* IRAK1 (396606): LOW QUALITY PROTEIN: interleukin-1 receptor-associated kinase 1 [K04730; EC 2.7.11.1]
* IRAK4 (100127166): interleukin-1 receptor-associated kinase 4 [K04733; EC 2.7.11.1]
* NFKBIA (406188): NF-kappa-B inhibitor alpha [K04734]
* RELA (100135665): transcription factor p65 [K04735]
* TIRAP (100514174): toll/interleukin-1 receptor domain-containing adapter protein [K05403]
* IL6 (399500): interleukin-6 precursor [K05405]
* IL18 (397057): interleukin-18 precursor [K05482]
* BAIAP2 (100513228): brain-specific angiogenesis inhibitor 1-associated protein 2 isoform X8 [K05627]
* ACTG1 (397653): actin, cytoplasmic 2 [K05692]
* ACTB (414396): actin, cytoplasmic 1 [K05692]
* PTPN6 (100171389): tyrosine-protein phosphatase non-receptor type 6 isoform X2 [K05697; EC 3.1.3.48]
* TJP1 (100736682): tight junction protein ZO-1 isoform X10 [K05701]
* FYN (791125): tyrosine-protein kinase Fyn [K05703; EC 2.7.10.2]
* SRC (100154503): proto-oncogene tyrosine-protein kinase Src isoform X3 [K05704; EC 2.7.10.2]
* ITGB1 (397019): integrin beta-1 precursor [K05719]
* PAK3 (100624533): serine/threonine-protein kinase PAK 3 isoform X1 [K05733; EC 2.7.11.1]
* WASF2 (100512789): wiskott-Aldrich syndrome protein family member 2 [K05748]
* CYFIP2 (100523290): cytoplasmic FMR1-interacting protein 2 isoform X1 [K05749]
* CYFIP1 (100627463): LOW QUALITY PROTEIN: cytoplasmic FMR1-interacting protein 1 [K05749]
* NCKAP1 (100158033): NCK-associated protein 1 [K05750]
* NCKAP1L (102162203): NCK-associated protein 1 [K05750]
* BRK1 (100522899): chromosome 3 open reading frame 10 [K05752]
* WASF1 (100154562): wiskott-Aldrich syndrome protein family member 1 isoform X1 [K05753]
* 110256054: LOW QUALITY PROTEIN: wiskott-Aldrich syndrome protein family member 1-like [K05753]
* ARPC5L (100154462): actin-related protein 2/3 complex subunit 5-like protein [K05754]
* ARPC5 (100174965): actin-related protein 2/3 complex subunit 5 [K05754]
* ARPC4 (100155875): actin-related protein 2/3 complex subunit 4 [K05755]
* ARPC3 (100154518): actin-related protein 2/3 complex subunit 3 [K05756]
* ARPC1A (100174963): actin-related protein 2/3 complex subunit 1A [K05757]
* ARPC1B (100174964): actin-related protein 2/3 complex subunit 1B [K05757]
* ARPC2 (100153175): actin-related protein 2/3 complex subunit 2 [K05758]
* WASF3 (100155782): wiskott-Aldrich syndrome protein family member 3 isoform X1 [K06083]
* CLDN7 (100127486): claudin-7 precursor [K06087]
* CLDN10 (100153752): claudin-10 precursor [K06087]
* CLDN20 (100153817): claudin-20 precursor [K06087]
* CLDN23 (100156235): claudin-23 [K06087]
* CLDN12 (100294674): claudin-12 [K06087]
* CLDN18 (100294676): claudin-18 precursor [K06087]
* CLDN17 (100294681): claudin-17 [K06087]
* CLDN19 (100294682): claudin-19 [K06087]
* CLDN22 (100294683): claudin-22 [K06087]
* CLDN11 (100302016): claudin-11 [K06087]
* CLDN14 (100302017): claudin-14 [K06087]
* CLDN15 (100302018): claudin-15 [K06087]
* CLDN16 (100302019): claudin-16 [K06087]
* CLDN6 (100302020): claudin-6 [K06087]
* CLDN8 (100302021): claudin-8 [K06087]
* CLDN9 (100302022): claudin-9 [K06087]
* CLDN25 (100519437): putative claudin-25 [K06087]
* CLDN24 (100621121): putative claudin-24 [K06087]
* CLDN1 (100625166): claudin-1 [K06087]
* 110258629: claudin-34-like [K06087]
* 396566: LOW QUALITY PROTEIN: claudin-1-like [K06087]
* CLDN5 (396997): claudin-5 [K06087]
* CLDN4 (733578): claudin-4 [K06087]
* CLDN2 (733684): claudin-2 [K06087]
* OCLN (397236): occludin [K06088]
* HCLS1 (100521992): hematopoietic lineage cell-specific protein [K06106]
* CTTN (100737993): src substrate cortactin isoform X1 [K06106]
* ABCF2 (100522910): ATP-binding cassette sub-family F member 2 isoform X1 [K06185]
* FCGR2A (110260307): low affinity immunoglobulin gamma Fc region receptor II-b-like isoform X1 [K06472]
* ABL1 (100524544): tyrosine-protein kinase ABL1 isoform X1 [K06619; EC 2.7.10.2]
* 100038328: immunoglobulin heavy variable 3-23 [K06856]
* 396781: IgG heavy chain precursor [K06856]
* IKBKB (100101471): inhibitor of nuclear factor kappa-B kinase subunit beta [K07209; EC 2.7.11.10]
* IKBKG (100127355): NF-kappa-B essential modulator [K07210]
* PTPN11 (100170851): tyrosine-protein phosphatase non-receptor type 11 isoform X1 [K07293; EC 3.1.3.48]
* PTPN11B (100620540): tyrosine-protein phosphatase non-receptor type 11-like [K07293; EC 3.1.3.48]
* NCK1 (100192438): cytoplasmic protein NCK1 [K07365]
* 100127131: tubulin alpha-1C chain isoform X2 [K07374]
* TUBA1A (100135051): tubulin alpha-1A chain [K07374]
* TUBA4A (100151951): tubulin alpha-4A chain [K07374]
* 100155138: tubulin alpha-3 chain isoform X2 [K07374]
* 100158003: LOW QUALITY PROTEIN: tubulin alpha-1D chain [K07374]
* 100510930: tubulin alpha-3 chain isoform X2 [K07374]
* TUBA8 (100518253): tubulin alpha-8 chain [K07374]
* TUBAL3 (100623355): tubulin alpha chain-like 3 [K07374]
* TUBA1B (733594): tubulin alpha-1B chain [K07374]
* TUBB1 (100134983): tubulin beta-1 chain [K07375]
* TUBB2B (100153507): tubulin beta-2B chain [K07375]
* TUBB4B (100516352): tubulin beta-4B chain [K07375]
* TUBB6 (100623583): LOW QUALITY PROTEIN: tubulin beta-6 chain [K07375]
* 100624785: tubulin beta-2A chain [K07375]
* TUBB4A (100736584): tubulin beta-4A chain [K07375]
* TUBB (733686): tubulin beta chain [K07375]
* ARHGEF12 (100523324): rho guanine nucleotide exchange factor 12 isoform X5 [K07532]
* RAB1A (595116): ras-related protein Rab-1A [K07874]
* ARF2 (100270721): ADP-ribosylation factor 2 [K07937]
* ARF1 (100301914): ADP-ribosylation factor 1 [K07937]
* ARF6 (780425): ADP-ribosylation factor 6 [K07941]
* EZR (100152815): ezrin [K08007]
* LPAR5 (102161415): lysophosphatidic acid receptor 5 [K08390]
* CYCS (100170131): cytochrome c [K08738]
* 100519295: cytochrome c [K08738]
* 100522842: cytochrome c [K08738]
* 100621347: cytochrome c [K08738]
* CXCL8 (396880): interleukin-8 precursor [K10030]
* TLR4 (399541): toll-like receptor 4 isoform 1 precursor [K10160]
* TLR5 (100144476): toll-like receptor 5 [K10168]
* MYH14 (100524748): myosin-14 isoform X1 [K10352]
* MYH11 (100627924): LOW QUALITY PROTEIN: myosin-11 [K10352]
* MYH10 (396903): LOW QUALITY PROTEIN: myosin-10 [K10352]
* MYH9 (396904): LOW QUALITY PROTEIN: myosin-9 [K10352]
* MYO1D (100049650): unconventional myosin-Id isoform X1 [K10356]
* MYO1E (100154204): unconventional myosin-Ie isoform X1 [K10356]
* MYO1G (100512998): unconventional myosin-Ig isoform X1 [K10356]
* MYO1B (100517198): unconventional myosin-Ib isoform X1 [K10356]
* MYO1F (100517998): unconventional myosin-If [K10356]
* MYO1H (100523027): unconventional myosin-Ih isoform X1 [K10356]
* MYO1C (100622921): unconventional myosin-Ic isoform X6 [K10356]
* MYO1A (100739662): unconventional myosin-Ia [K10356]
* MYO5C (100155557): unconventional myosin-Vc isoform X1 [K10357]
* MYO5B (100521829): unconventional myosin-Vb isoform X1 [K10357]
* MYO5A (594849): unconventional myosin-Va isoform X8 [K10357]
* MYO6 (397085): unconventional myosin-VI [K10358]
* NUCLEOLIN (100737210): nucleolin isoform X1 [K11294]
* ARHGEF1 (100518073): rho guanine nucleotide exchange factor 1 isoform X11 [K12330]
* ARHGEF11 (100157291): rho guanine nucleotide exchange factor 11 isoform X1 [K12331]
* MYO10 (396902): unconventional myosin-X [K12559]
* ARHGEF2 (100145887): rho guanine nucleotide exchange factor 2 [K12791]
* TAB3 (100517796): TGF-beta-activated kinase 1 and MAP3K7-binding protein 3 [K12793]
* PYCARD (100522011): apoptosis-associated speck-like protein containing a CARD [K12799]
* NLRP3 (100514823): NACHT, LRR and PYD domains-containing protein 3 [K12800]
* NAIP (102164352): LOW QUALITY PROTEIN: baculoviral IAP repeat-containing protein 1 [K12807]
* NHERF1 (100233201): Na(+)/H(+) exchange regulatory cofactor NHE-RF1 [K13365]
* SEC24C (100152996): protein transport protein Sec24C isoform X2 [K14007]
* SEC24A (100511986): protein transport protein Sec24A [K14007]
* SEC24B (100622653): protein transport protein Sec24B isoform X1 [K14007]
* SEC24D (100739491): protein transport protein Sec24D [K14007]
* BAK1 (397543): bcl-2 homologous antagonist/killer isoform X2 [K14021]
* ACTR2 (100174962): actin-related protein 2 [K17260]
* ROCK2 (397445): rho-associated protein kinase 2 isoform X1 [K17388; EC 2.7.11.39]
* CYTH2 (100240721): cytohesin-2 [K18441]
* CYTH4 (100240722): cytohesin-4 [K18441]
* CYTH1 (100515446): cytohesin-1 isoform X1 [K18441]
* CYTH3 (110259845): cytohesin-3 isoform X1 [K18441]
* ACTR3B (102159531): actin-related protein 3B isoform X1 [K18584]
* ACTR3 (396738): actin-related protein 3 [K18584]
* WIPF1 (100154822): WAS/WASL-interacting protein family member 1 [K19475]
* WIPF3 (100514743): LOW QUALITY PROTEIN: WAS/WASL-interacting protein family member 3 [K19475]
* WIPF2 (100525252): WAS/WASL-interacting protein family member 2 [K19475]
* NCK2 (100192439): cytoplasmic protein NCK2 [K19862]
* BAIAP2L1 (100521439): brain-specific angiogenesis inhibitor 1-associated protein 2-like protein 1 [K20127]
* TMED10 (100158015): transmembrane emp24 domain-containing protein 10 [K20352]
* TMBIM6 (396907): Bax inhibitor 1 [K21889]
* NLRP4 (100739064): NACHT, LRR and PYD domains-containing protein 4 [K22265]
* WASL (100525017): neural Wiskott-Aldrich syndrome protein isoform X2 [K23612]
* ABI1 (100738420): abl interactor 1 [K23649]
